# Phosphotransferase system (PTS) - Corynebacterium choanae
KEGG pathway ccho02060
Organism: Corynebacterium choanae (Prokaryotes > Bacteria > Actinomycetota > Corynebacterium)
The steps and any description are KEGG's general ones. This genome's genes are matched to them by orthology.
Class: Environmental Information Processing > Membrane transport

The phosphoenolpyruvate (PEP)-dependent phosphotransferase system (PTS) is a major mechanism used by bacteria for uptake of carbohydrates, particularly hexoses, hexitols, and disaccharides, where the source of energy is from PEP. The PTS consists of two general components, enzyme I (EI) and histidine phosphocarrier protein (HPr), and of membrane-bound sugar specific permeases (enzymes II). Each enzyme II (EII) complex consists of one or two hydrophobic integral membrane domains (domains C and D) and two hydrophilic domains (domains A and B). EII complexes may exist as distinct proteins or as a single multidomain protein. The PTS catalyzes the uptake of carbohydrates and their conversion into their respective phosphoesters during transport. There are four successive phosphoryl transfers in the PTS. Initial autophosphorylation of EI, using PEP as a substrate, is followed by transfer of the phosphoryl group from EI to HPr. EIIA catalyzes the self-phosphoryl transfer from HPr after which the phosphoryl group is transferred to histidine or cysteine residues of EIIB. The sugar is transported through the membrane-bound EIIC and is phosphorylated by the appropriate sugar-specific EIIB.

## Interactions and regulation (reference wiring, genes placed by orthology)
  ptsI activates ptsH by phosphorylation.
  ptsH activates crr, bglF4 and bglF1/bglF2/bglF3 by phosphorylation.
  crr is linked to D-Glucose 6-phosphate (relation type not given).
  crr is linked to Maltose 6'-phosphate/D-Glucose 6-phosphate (relation type not given).
  bglF1/bglF2/bglF3 is linked to Arbutin 6-phosphate/Salicin 6-phosphate (relation type not given).
  bglF4 is linked to Sucrose 6-phosphate (relation type not given).
  crr is linked to Arbutin 6-phosphate/Salicin 6-phosphate/6-Phospho-beta-D-glucosyl-(1,4)-D-glucose (relation type not given).
  crr is linked to N-Acetylmuramic acid 6-phosphate (relation type not given).
  crr is linked to alpha,alpha'-Trehalose 6-phosphate (relation type not given).
  D-Glucose is linked to crr (relation type not given).
  lacC is linked to beta-D-Fructose 1,6-bisphosphate (relation type not given).
  Maltose/D-Glucose is linked to crr (relation type not given).
  Sucrose is linked to bglF4 (relation type not given).
  Arbutin/Salicin is linked to bglF1/bglF2/bglF3 (relation type not given).
  Arbutin/Salicin/Cellobiose is linked to crr (relation type not given).
  alpha,alpha-Trehalose is linked to crr (relation type not given).
  N-Acetylmuramate is linked to crr (relation type not given).

## Genes
  ptsI (CCHOA_06865): Phosphoenolpyruvate-protein phosphotransferase [K08483; EC 2.7.3.9]
  ptsH (CCHOA_06875): Phosphocarrier protein HPr [K02784]
  crr (CCHOA_06795): Glucose-specific phosphotransferase enzyme IIA component [K02777; EC 2.7.1.-]
  bglF4 (CCHOA_09950): PTS system beta-glucoside-specific EIIBCA component [K02810; EC 2.7.1.211]
  bglF1 (CCHOA_01405): PTS system beta-glucoside-specific EIIBCA component [K02757; EC 2.7.1.-]
  bglF2 (CCHOA_01860): PTS system beta-glucoside-specific EIIBCA component [K02757; EC 2.7.1.-]
  bglF3 (CCHOA_05200): PTS system beta-glucoside-specific EIIBCA component [K02757; EC 2.7.1.-]
  lacC (CCHOA_06870): Tagatose-6-phosphate kinase [K00882; EC 2.7.1.56]
